One subsystem of EMBL GEMs Methyloceanibacter marginalis R 67177, a genome-scale metabolic model of Methyloceanibacter marginalis R 67177: 5 reactions and 1 gene.
The model file names no subsystems; reactions are grouped by the subsystem or pathway that their identifiers have in BiGG, VMH, KEGG or MetaCyc, so a group may be only a fragment of its pathway.

1. Benzoate CoA ligase, EC 6.2.1.25
   ATP + CoA + 4 H+ + Benzoate → AMP + Diphosphate + Benzoyl-CoA  (cytosol)

2. Benzoylsuccinyl-CoA thiolase
   CoA + 4 H+ + O-Succinylbenzoyl-CoA ⇌ Succinyl-CoA + Benzoyl-CoA  (cytosol)

3. VNDH 2, EC 1.2.1.64
   H2O + NAD+ + 4-Hydroxybenzaldehyde → 4-Hydroxybenzoate + 2 H+ + NADH  (cytosol)
   Genes: WP_069623748.1

4. 4-hydroxybenzoate--coenzyme A ligase, EC 6.2.1.27
   4-Hydroxybenzoate + ATP + CoA → AMP + Diphosphate + 4 hydroxybenoyl CoA  (cytosol)

5. 4-hydroxybenzoylCoA reducatse
   6 H+ + 4 hydroxybenoyl CoA + Ferredoxin (reduced form 4:2) → H2O + Benzoyl-CoA + Ferredoxin (oxidized form 4:2)  (cytosol)

Subsystem: Aromatic Compound degradation